# Sulfur relay system - Celeribacter indicus
KEGG pathway cid04122
Organism: Celeribacter indicus (Prokaryotes > Bacteria > Alphaproteobacteria > Celeribacter)
Derived from the reference map by orthology, which does not show that the pathway is active here.
Class: Genetic Information Processing > Folding, sorting and degradation

[Interactions and regulation (reference wiring, genes placed by orthology)]
* P73_2346 [iscS] activates P73_4013 [TST]/P73_0570 [TST].
* P73_2346 [iscS] activates P73_0732 [tusA].
* P73_4293 [moaD] binds P73_3821 [moeB].
* P73_4293 [moaD] activates P73_4292 [MOCS2B].
* P73_2346 [iscS] activates P73_3821 [moeB].

[Genes]
* P73_2346: cysteine desulfurase [K04487; EC 2.8.1.7]
* P73_4013: 3-mercaptopyruvate sulfurtransferase [K01011; EC 2.8.1.1, 2.8.1.2]
* P73_0570: 3-mercaptopyruvate sulfurtransferase [K01011; EC 2.8.1.1, 2.8.1.2]
* P73_0732: SirA-like protein [K04085; EC 2.8.1.-]
* mnmA (P73_2606): tRNA-specific 2-thiouridylase MnmA [K00566; EC 2.8.1.13]
* P73_4292: molybdopterin synthase subunit MoaE [K03635; EC 2.8.1.12]
* moaA (P73_3455): molybdenum cofactor biosynthesis protein A [K03639; EC 4.1.99.22]
* P73_4293: molybdopterin converting factor subunit 1 [K03636]
* P73_3821: UBA/THIF-type NAD/FAD binding fold protein [K21029; EC 2.7.7.80]
* moaC (P73_1590): molybdenum cofactor biosynthesis protein MoaC [K03637; EC 4.6.1.17]
* P73_4278: molybdenum cofactor biosynthesis protein B [K03638; EC 2.7.7.75]
* P73_0723: Thiamine biosynthesis protein ThiS [K03154]
